One subsystem of EMBL GEMs Clostridium arbusti SL206, a genome-scale metabolic model of Clostridium arbusti SL206: 17 reactions and 27 genes.
The model file names no subsystems; reactions are grouped by the subsystem or pathway that their identifiers have in BiGG, VMH, KEGG or MetaCyc, so a group may be only a fragment of its pathway.

reaction | equation | compartment | EC | gene rule | PMID
Alcohol dehydrogenase (ethanol, NADP) | Ethanol + NADP+ <-> Acetaldehyde + H+ + NADPH | cytosol | 1.1.1.1, 1.1.1.184, 1.1.1.2 | WP_010234666.1 | -
Enolase | D-Glycerate 2-phosphate <-> H2O + Phosphoenolpyruvate | cytosol | 4.2.1.11 | WP_010236802.1 | -
Pyruvate kinase | ADP + H+ + Phosphoenolpyruvate -> ATP + Pyruvate | cytosol | 2.7.1.40 | WP_010234813.1 | -
L-lactate dehydrogenase | L-Lactate + NAD+ <-> H+ + NADH + Pyruvate | cytosol | 1.1.1.27 | WP_081504374.1 | -
Phosphoglycerate mutase | D-Glycerate 2-phosphate <-> 3-Phospho-D-glycerate | cytosol | 5.4.2.12 | WP_010233590.1 or WP_010236655.1 or WP_010236805.1 or WP_010240476.1 | -
Phosphoglycerate kinase | 3-Phospho-D-glycerate + ATP <-> 3-Phospho-D-glyceroyl phosphate + ADP | cytosol | 2.7.2.3 | WP_010236809.1 | -
Glyceraldehyde-3-phosphate dehydrogenase | Glyceraldehyde 3-phosphate + NAD+ + Phosphate <-> 3-Phospho-D-glyceroyl phosphate + H+ + NADH | cytosol | 1.2.1.59 | WP_010236811.1 | -
Fructose-bisphosphate aldolase | D-Fructose 1,6-bisphosphate <-> Dihydroxyacetone phosphate + Glyceraldehyde 3-phosphate | cytosol | 4.1.2.13 | WP_010233072.1 or WP_010237546.1 | -
Triose-phosphate isomerase | Dihydroxyacetone phosphate <-> Glyceraldehyde 3-phosphate | cytosol | 5.3.1.1 | WP_010233149.1 or WP_010236807.1 | -
Fructose-bisphosphatase | D-Fructose 1,6-bisphosphate + H2O -> D-Fructose 6-phosphate + Phosphate | cytosol | 3.1.3.11 | WP_010234173.1 | -
Phosphofructokinase | ATP + D-Fructose 6-phosphate -> ADP + D-Fructose 1,6-bisphosphate + H+ | cytosol | 2.7.1.11 | WP_010238626.1 or WP_010238806.1 | -
Glucose-6-phosphate isomerase | D-Glucose 6-phosphate <-> D-Fructose 6-phosphate | cytosol | 5.3.1.9 | WP_010239693.1 or WP_010241370.1 | -
Glucose-6-phosphate phosphatase | D-Glucose 6-phosphate + H2O -> D-Glucose + Phosphate | cytosol | 3.1.3.9 | WP_010236698.1 or WP_010239796.1 | -
Hexokinase (D-glucose:ATP) | ATP + D-Glucose -> ADP + D-Glucose 6-phosphate + H+ | cytosol | 2.7.1.2 | WP_010238506.1 | -
Glycogen phosphorylase | Glycogen + Phosphate -> D-Glucose 1-phosphate | cytosol | - | WP_010234342.1 | -
Glucose-1-phosphate adenylyltransferase | ATP + D-Glucose 1-phosphate + H+ -> ADPglucose + Diphosphate | cytosol | 2.7.7.27 | WP_010234319.1 or WP_010234322.1 | -
Glycogen synthase (ADPGlc) | ADPglucose -> ADP + Glycogen + H+ | cytosol | 2.4.1.21 | WP_010234316.1 or WP_010239494.1 | -

Subsystem: Glycolysis / Gluconeogenesis